Pathway: Carbapenem biosynthesis - Clostridium cellulovorans
KEGG pathway ccb00332
Organism: Clostridium cellulovorans (Prokaryotes > Bacteria > Clostridia > Clostridium)
Genes are placed on KEGG's reference pathway by orthology. The organism may not use every step.
Class: Metabolism > Biosynthesis of other secondary metabolites

Carbapenems are broad-spectrum beta-lactam antibiotics, which are often considered as the antibiotics of last resort. A naturally occurring carbapenem, thienamycin, was first discovered in Streptomyces cattleya. This diagram shows how a simple carbapenem, carbapenem-3-carboxylate, is synthesized from malonyl-CoA and pyrroline-5-carboxylate. For structurally complex carbapenems, such as thienamycin, olivanic acid, epi-thienamycin and carbapenems of the OA-6129 group, uncertainty remains about the mechanism and timing for the inversion of the C-5 carbapenam bridgehead, the desaturation of the C-2/C-3 bond and the attachment of the C-2 and C-6 side chains.

## Reactions
L-Glutamate => L-Glutamyl 5-phosphate. ATP + L-Glutamate <=> ADP + L-Glutamyl 5-phosphate (R00239, EC 2.7.2.11). Catalysed by glutamate 5-kinase: Clocel_1535, Clocel_0091.
L-Glutamyl 5-phosphate => L-Glutamate 5-semialdehyde. L-Glutamate 5-semialdehyde + Orthophosphate + NADP+ <=> L-Glutamyl 5-phosphate + NADPH + H+ (R03313, EC 1.2.1.41). Catalysed by glutamate-5-semialdehyde dehydrogenase: Clocel_4312, Clocel_1536.
